1D-myo-inositol hexakisphosphate biosynthesis III (Spirodela polyrrhiza)

Organism: Carica papaya
Source: PapayaCyc enzyme list, placed on PMN pathways by enzyme name (computationally predicted pathway/genome database)

Identifier: PWY-4661
Synonyms: lipid-independent phytic acid biosynthesis; lipid-independent InsP6 biosynthesis; lipid-independent phytate biosynthesis; hexakisphosphate biosynthesis (lipid-independent); phytate biosynthesis
Pathway class: Phytate Biosynthesis
Linked pathways: myo-inositol -> myo-inositol biosynthesis
Evidence in the reference record: computational

Summary (from the reference record of this pathway):
General Information: Phytate (phytic acid) is the most abundant myo-inositol phosphate (hexakisphosphate) in plant cells. Phytate serves as a storage form of myo-inositol, phosphate and mineral nutrients for utilization during seed germination and seedling growth. It is deposited within single-membrane storage organelles referred to as protein bodies and is usually present as mixed complexes with minerals (K+, Mg2+, Ca2+, Fe2+, Zn2+) known as phytin [PMID 11590064, 8744268]. Up to 80% of the total seed phosphorus is stored in phytin [PMID 15700415]. Although phytate is found in large quantities in seeds, it is also present in other plant tissues and organs such as pollen, roots, tuber and turions (for review see [PMID 14568069]). The potential of phytate to form very stable complexes with mineral and proteins confers upon this molecule its notorious antinutritional properties. Humans and monogastric animals lack the hydrolytic phytases in their digestive tract. Therefore, the high concentrations of phytate in food grains and its ability to chelate mineral cations compromise mineral absorption. Undigested phytate in animal waste also contributes to eutrophication and environmental phosphorus pollution [PMID 11590064, 11906835]. Currently, little is known of the biosynthesis of phytate. There appears to be several routes of synthesis: a lipid-dependent route which uses Ins(1,4,5)P3 produced from phosphatidylinositol 4,5-biphosphate hydrolysis by phospholipase C, and a lipid-independent route relying on the phosphorylation of myo-inositol or Ins(3)P. This Pathway in Plants: To date the biosynthesis of phytate following this pathway has only been fully reported in the aquatic monocotyledonous plant Spirodela polyrhiza [PMID 8660287] and differs from that reported in the slime mould Dictyostelium discoideum (which goes via Ins(3,4,5)P3 instead of Ins(3,4,6)P3 in this pathway). The sequence of conversions from Ins(3)P1 to phytate has been evidenced by feeding radiolabeled inositol phosphates to Spirodela polyrhiza. No enzymes are available for this organism. Several enzymes have been characterized in maize where this pathway is likely to occur [PMID 15237968, 12586875, 15918884]. Ins(3)P1 can be obtained from two different routes: the conversion of glucose-6-phosphate or myo-inositol. The first reaction is performed by an Ins(3)P1 synthase (MIPS) [PMID 15237968]. The second reaction is catalyzed by a myo-inositol kinase [PMID 15918884]. The enzymes allowing the conversion of Ins(3)P1 to phytate in this pathway have not been characterized in great detail as yet. However a myo-inositol polyphosphate kinase has been detected in maize which phosphorylates Ins(3,4,5,6)P4. Unfortunately, the exact nature of the kinase activity of this enzyme is not yet know as the reaction product have not been characterized [PMID 12586875].

Reactions in order:
1. D-glucopyranose 6-phosphate => 1D-myo-inositol 3-monophosphate (EC 5.5.1.4; MYO-INOSITOL-1-PHOSPHATE-SYNTHASE-RXN)
   enzyme: inositol-3-phosphate synthase, encoded by EVM.TU.SUPERCONTIG_557.2
2. myo-inositol + ATP => H+ + 1D-myo-inositol 3-monophosphate + ADP (EC 2.7.1.64; MYO-INOSITOL-1-KINASE-RXN)
   enzyme: myo-inositol 3-kinase, encoded by EVM.TU.SUPERCONTIG_415.4
3. 1D-myo-inositol 3-monophosphate + ATP => H+ + D-myo-inositol (3,4)-bisphosphate + ADP (RXN-7202)
   no enzyme is linked to this step in the database
   follows step 1
4. D-myo-inositol (3,4)-bisphosphate + ATP => H+ + D-myo-inositol (3,4,6)-trisphosphate + ADP (RXN-7203)
   no enzyme is linked to this step in the database
5. D-myo-inositol (3,4,6)-trisphosphate + ATP => H+ + D-myo-inositol (3,4,5,6)-tetrakisphosphate + ADP (RXN-7204)
   no enzyme is linked to this step in the database
6. D-myo-inositol (3,4,5,6)-tetrakisphosphate + ATP => H+ + D-myo-inositol 1,3,4,5,6-pentakisphosphate + ADP (EC 2.7.1.134; 2.7.1.134-RXN)
   enzyme: inositol-tetrakisphosphate 1-kinase, encoded by EVM.TU.SUPERCONTIG_2592.1, EVM.TU.SUPERCONTIG_106.26, EVM.TU.SUPERCONTIG_160.11
7. ATP + D-myo-inositol 1,3,4,5,6-pentakisphosphate => ADP + phytate + H+ (EC 2.7.1.158; RXN-7163)
   enzyme: inositol-1,3,4,5,6-pentakisphosphate 2-kinase, encoded by EVM.TU.SUPERCONTIG_2592.1, EVM.TU.SUPERCONTIG_99.35, EVM.TU.SUPERCONTIG_104.107

Genes (7): EVM.TU.SUPERCONTIG_557.2, EVM.TU.SUPERCONTIG_415.4, EVM.TU.SUPERCONTIG_2592.1, EVM.TU.SUPERCONTIG_106.26, EVM.TU.SUPERCONTIG_160.11, EVM.TU.SUPERCONTIG_99.35, EVM.TU.SUPERCONTIG_104.107
